EMBL GEMs Pontibacter actiniarum DSM 19842: Purine and Pyrimidine Biosynthesis
Organism: Pontibacter actiniarum DSM 19842
23 reactions and 22 genes.
The model file names no subsystems; reactions are grouped by the subsystem or pathway that their identifiers have in BiGG, VMH, KEGG or MetaCyc, so a group may be only a fragment of its pathway.

1. Adenylosuccinate synthase, EC 6.3.4.4
   L-Aspartate + GTP + IMP => N6-(1,2-Dicarboxyethyl)-AMP + GDP + 2 H+ + Phosphate  (cytosol)
   Genes: WP_025604042.1

2. Adenylsuccinate lyase, EC 4.3.2.2
   N6-(1,2-Dicarboxyethyl)-AMP <=> AMP + Fumarate  (cytosol)
   Genes: WP_025604052.1

3. Adenylosuccinate lyase, EC 4.3.2.2
   (S)-2-[5-Amino-1-(5-phospho-D-ribosyl)imidazole-4-carboxamido]succinate <=> 5-Amino-1-(5-Phospho-D-ribosyl)imidazole-4-carboxamide + Fumarate  (cytosol)
   Genes: WP_025604052.1

4. Phosphoribosylaminoimidazolecarboxamide formyltransferase, EC 2.1.2.3
   10-Formyltetrahydrofolate + 5-Amino-1-(5-Phospho-D-ribosyl)imidazole-4-carboxamide <=> 5-Formamido-1-(5-phospho-D-ribosyl)imidazole-4-carboxamide + 5,6,7,8-Tetrahydrofolate  (cytosol)
   Genes: WP_025608914.1

5. IMP cyclohydrolase, EC 3.5.4.10
   H2O + IMP <=> 5-Formamido-1-(5-phospho-D-ribosyl)imidazole-4-carboxamide  (cytosol)
   Genes: WP_025608914.1

6. Phosphoribosylglycinamide formyltransferase, EC 2.1.2.2
   10-Formyltetrahydrofolate + N1-(5-Phospho-D-ribosyl)glycinamide <=> N2-Formyl-N1-(5-phospho-D-ribosyl)glycinamide + H+ + 5,6,7,8-Tetrahydrofolate  (cytosol)
   Genes: WP_025608915.1

7. Phosphoribosylformylglycinamidine synthase, EC 6.3.5.3
   ATP + N2-Formyl-N1-(5-phospho-D-ribosyl)glycinamide + L-Glutamine + H2O => ADP + 2-(Formamido)-N1-(5-phospho-D-ribosyl)acetamidine + L-Glutamate + H+ + Phosphate  (cytosol)
   Genes: WP_025608143.1 or WP_025609467.1

8. Phosphoribosylaminoimidazole synthase, EC 6.3.3.1
   ATP + 2-(Formamido)-N1-(5-phospho-D-ribosyl)acetamidine => ADP + 5-amino-1-(5-phospho-D-ribosyl)imidazole + 2 H+ + Phosphate  (cytosol)
   Genes: WP_036777243.1

9. Aspartate carbamoyltransferase, EC 2.1.3.2
   L-Aspartate + Carbamoyl phosphate => N-Carbamoyl-L-aspartate + H+ + Phosphate  (cytosol)
   Genes: WP_025609285.1

10. Dihydroorotase, EC 3.5.2.3
   (S)-Dihydroorotate + H2O <=> N-Carbamoyl-L-aspartate + H+  (cytosol)
   Genes: WP_025604044.1 or WP_025608163.1 or WP_036774982.1

11. CTP synthase (glutamine), EC 6.3.4.2
   ATP + L-Glutamine + H2O + UTP => ADP + CTP + L-Glutamate + 2 H+ + Phosphate  (cytosol)
   Genes: WP_025605071.1

12. Dihydoorotic acid dehydrogenase (quinone8)
   (S)-Dihydroorotate + Ubiquinone-8 => Orotate + Ubiquinol-8  (cytosol)
   Genes: WP_025609521.1

13. Orotate phosphoribosyltransferase, EC 2.4.2.10
   Orotidine 5'-phosphate + Diphosphate <=> Orotate + 5-Phospho-alpha-D-ribose 1-diphosphate  (cytosol)
   Genes: WP_025605630.1

14. Glutamine phosphoribosyldiphosphate amidotransferase, EC 2.4.2.14
   L-Glutamine + H2O + 5-Phospho-alpha-D-ribose 1-diphosphate => L-Glutamate + Diphosphate + 5-Phospho-beta-D-ribosylamine  (cytosol)
   Genes: WP_025604097.1

15. Phosphoribosylglycinamide synthase, EC 6.3.4.13
   ATP + Glycine + 5-Phospho-beta-D-ribosylamine <=> ADP + N1-(5-Phospho-D-ribosyl)glycinamide + H+ + Phosphate  (cytosol)
   Genes: WP_025609213.1

16. Dihydroorotic acid (menaquinone-8)
   (S)-Dihydroorotate + Menaquinone 8 => Menaquinol 8 + Orotate  (cytosol)
   Genes: WP_025609521.1

17. Dihydoorotic acid dehydrogenase  irreversible, EC 1.3.99.11
   (S)-Dihydroorotate + O2 => Hydrogen peroxide + Orotate  (cytosol)
   Genes: WP_025609521.1

18. IMP dehydrogenase, EC 1.1.1.205
   H2O + IMP + NAD+ => H+ + NADH + Xanthosine 5'-phosphate  (cytosol)
   Genes: WP_025604897.1 or WP_025609136.1

19. GMP synthase, EC 6.3.5.2
   ATP + Ammonium + Xanthosine 5'-phosphate => AMP + GMP + 2 H+ + Diphosphate  (cytosol)
   Genes: WP_025606164.1

20. Guanylate kinase  GMPdATP, EC 2.7.4.8
   DATP + GMP <=> DADP + GDP  (cytosol)
   Genes: WP_025609033.1

21. GMP synthase, EC 6.3.5.2
   ATP + L-Glutamine + H2O + Xanthosine 5'-phosphate => AMP + L-Glutamate + GMP + 2 H+ + Diphosphate  (cytosol)
   Genes: WP_025606164.1

22. Orotidine-5'-phosphate decarboxylase, EC 4.1.1.23
   H+ + Orotidine 5'-phosphate => CO2 + UMP  (cytosol)
   Genes: WP_025609524.1

23. Phosphoribosylaminoimidazolesuccinocarboxamide synthase, EC 6.3.2.6
   5-amino-1-(5-phospho-D-ribosyl)imidazole-4-carboxylate + L-Aspartate + ATP => (S)-2-[5-Amino-1-(5-phospho-D-ribosyl)imidazole-4-carboxamido]succinate + ADP + H+ + Phosphate  (cytosol)
   Genes: WP_025606580.1

Genes: WP_025604052.1, WP_025604042.1, WP_025608914.1, WP_025609285.1, WP_025605071.1, WP_025609521.1, WP_025604044.1, WP_025608163.1, WP_036774982.1, WP_025608915.1, WP_025609033.1, WP_025604097.1, WP_025606164.1, WP_025604897.1, WP_025609136.1, WP_025609524.1, WP_025605630.1, WP_025609213.1, WP_036777243.1, WP_025606580.1, WP_025608143.1, WP_025609467.1